AMP biosynthesis via salvage pathway in Lachancea fermentati

Class: Purine metabolism. Proteins placed by automatic annotation (unreviewed entries).

Sub-pathway: AMP from adenine
Step 1 of 1: adenine phosphoribosyltransferase (EC 2.4.2.7). Genes: LAFE_0F14312G (A0A1G4MFX7)
  AMP + diphosphate = 5-phospho-alpha-D-ribose 1-diphosphate + adenine [RHEA:16609]

Sub-pathway: AMP from adenosine
Step 1 of 1: adenosine kinase (EC 2.7.1.20). Genes: LAFE_0G17260G (A0A1G4MIL0)
  adenosine + ATP = AMP + ADP + H(+) [RHEA:20824]
